RANGRF: predicted functional interactions
Reactome functional interaction network. Organism: Homo sapiens.

RANGRF has a predicted functional interaction (classifier score) with RAN (0.94), RANBP3 (0.89).